L-valine biosynthesis in Macrococcus hajekii

Class: Amino-acid biosynthesis. Proteins placed by automatic annotation (unreviewed entries).

Sub-pathway: L-valine from pyruvate
Step 4 of 4: branched-chain-amino-acid transaminase (EC 2.6.1.42). Genes: ERX37_10045 (A0A4R6BI32)
  L-leucine + 2-oxoglutarate = 4-methyl-2-oxopentanoate + L-glutamate [RHEA:18321]
  L-valine + 2-oxoglutarate = 3-methyl-2-oxobutanoate + L-glutamate [RHEA:24813]
  L-isoleucine + 2-oxoglutarate = (S)-3-methyl-2-oxopentanoate + L-glutamate [RHEA:24801]
